Organism: Lupinus albus
Source: MapMan bin assignment (PLAZA 5.0)

Genes assigned to this bin (2):
- Lalb_Chr10g0101931
- Lalb_Chr17g0343881

MapMan bin: RNA processing > RNA surveillance > mRNA deadenylation-dependent decay > exoribonuclease (SOV)
Identifier: 16.4.2.7
Parent bin: RNA processing > RNA surveillance > mRNA deadenylation-dependent decay
